Pectin degradation in Mangrovivirga cuniculi

Class: Glycan metabolism. Proteins placed by automatic annotation (unreviewed entries).

Sub-pathway: 2-dehydro-3-deoxy-D-gluconate from pectin
Step 1 of 5: pectinesterase (EC 3.1.1.11). Genes: DCC35_00235 (A0A4D7JPH8), DCC35_00260 (A0A4D7JXT1)
  [(1->4)-alpha-D-galacturonosyl methyl ester](n) + n H2O = [(1->4)-alpha-D-galacturonosyl](n) + n methanol + n H(+) [RHEA:22380]
Step 4 of 5: 5-dehydro-4-deoxy-D-glucuronate isomerase (EC 5.3.1.17). Genes: kduI (DCC35_00275, A0A4D7JL86)
  5-dehydro-4-deoxy-D-glucuronate = 3-deoxy-D-glycero-2,5-hexodiulosonate [RHEA:23896]
